Cell wall biosynthesis in Haemophilus parahaemolyticus CCUG 3716 3716T
Subsystem of AGORA2 Haemophilus parahaemolyticus CCUG 3716 3716T, a genome-scale metabolic model of Haemophilus parahaemolyticus CCUG 3716 3716T, version 2.01. It holds 32 reactions and 18 genes.
Reactions are grouped by the subsystem they have in other AGORA2 strains.

1. glucosamine-1-phosphate N-acetyltransferase (G1PACT), EC 2.3.1.157
   Acetyl-CoA + D-Glucosamine 1-phosphate -> N-Acetyl-D-glucosamine 1-phosphate + CoA + H+  (cytoplasm)
   Genes: B0185_RS01920 and B0185_RS01920

2. glutamine synthetase (uaaAgld) (GLNSP1), EC 6.3.1.2
   ATP + Ammonium + Undecaprenyl-diphospho-N-acetylmuramoyl-(N-acetylglucosamine)-L-alanyl-D-glutamyl-L-lysyl-D-alanyl-D-alanine -> ADP + H+ + phosphate + Undecaprenyl-diphospho-N-acetylmuramoyl-(N-acetylglucosamine)-L-alanyl-D-glutaminyl-L-lysyl-D-alanyl-D-alanine  (cytoplasm)
   Genes: B0185_RS03980

3. Hexadecanoyl(palmitoyl)-glycerol-3-phosphate O-acyltransferase (HDG3PACT)
   Glycerol 3-phosphate + fa6coa,Iso-C16:0 CoA Isohexadecanoyl-CoA <-> 1-hexadecanoyl-sn-glycerol 3-phosphate + CoA  (cytoplasm)
   Genes: B0185_RS08775 or (B0185_RS06590 and B0185_RS05125)

4. phosphoglucosamine mutase (PGAMT), EC 5.4.2.10
   D-Glucosamine 1-phosphate <-> D-Glucosamine 6-phosphate  (cytoplasm)
   Genes: B0185_RS06785 or B0185_RS04125

5. Stearoyl-glycerol-3-phosphate O-acyltransferase (SGAT)
   Glycerol 3-phosphate + Stearoyl-CoA (n-C18:0CoA) -> 1-octadecanoyl-sn-glycerol 3-phosphate + CoA  (cytoplasm)
   Genes: B0185_RS08775 or (B0185_RS05125 and B0185_RS06590)

6. Tetradecanoyl-CoA(myristoyl)-glycerol-3-phosphate O-acyltransferase (TDG3PACT)
   Glycerol 3-phosphate + Tetradecanoyl-CoA (n-C14:0CoA) <-> 1-tetradecanoyl-sn-glycerol 3-phosphate + CoA  (cytoplasm)
   Genes: B0185_RS08775 or (B0185_RS06590 and B0185_RS05125)

7. DTDP-4-Dehydrorhamnose 3, 5-Epimerase (TDPDRE), EC 5.1.3.13
   dTDP-4-dehydro-6-deoxy-alpha-D-glucose(2-) -> dTDP-4-dehydro-6-deoxy-L-mannose(2-)  (cytoplasm)

8. myristoyl-lipoteichoic acid synthesis (n=24), linked, N-acetylglucosamine substituted (TECA5S140), EC 2.7.8.-
   Myristoyllipoteichoic acid (n=24), linked, unsubstituted + 24 UDP-N-acetyl-alpha-D-glucosamine(2-) <-> 24 H+ + Myristoyllipoteichoic acid (n=24), linked, N-acetyl-D-glucosamine + 24 UDP  (cytoplasm)
   Genes: B0185_RS05935

9. palmitoyl-lipoteichoic acid synthesis (n=24), linked, N-acetylglucosamine substituted (TECA5S160), EC 2.7.8.-
   Palmitoyllipoteichoic acid (n=24), linked, unsubstituted + 24 UDP-N-acetyl-alpha-D-glucosamine(2-) <-> 24 H+ + Palmitoyllipoteichoic acid (n=24), linked, N-acetyl-D-glucosamine + 24 UDP  (cytoplasm)
   Genes: B0185_RS05935

10. stearoyl-lipoteichoic acid synthesis (n=24), linked, N-acetylglucosamine substituted (TECA5S180), EC 2.7.8.-
   Stearoyllipoteichoic acid (n=24), linked, unsubstituted + 24 UDP-N-acetyl-alpha-D-glucosamine(2-) <-> 24 H+ + Stearoyllipoteichoic acid (n=24), linked, N-acetyl-D-glucosamine + 24 UDP  (cytoplasm)
   Genes: B0185_RS05935

11. anteisopentadecanoyl-lipoteichoic acid synthesis (n=24), linked, N-acetylglucosamine substituted (TECA5SAI15), EC 2.7.8.-
   Anteisopentadecanoyllipoteichoic acid (n=24), linked, unsubstituted + 24 UDP-N-acetyl-alpha-D-glucosamine(2-) <-> Anteisopentadecanoyllipoteichoic acid (n=24), linked, N-acetyl-D-glucosamine + 24 H+ + 24 UDP  (cytoplasm)
   Genes: B0185_RS05935

12. anteisoheptadecanoyl-lipoteichoic acid synthesis (n=24), linked, N-acetylglucosamine substituted (TECA5SAI17), EC 2.7.8.-
   Anteisoheptadecanoyllipoteichoic acid (n=24), linked, unsubstituted + 24 UDP-N-acetyl-alpha-D-glucosamine(2-) <-> Anteisoheptadecanoyllipoteichoic acid (n=24), linked, N-acetyl-D-glucosamine + 24 H+ + 24 UDP  (cytoplasm)
   Genes: B0185_RS05935

13. isotetradecanoyl-lipoteichoic acid synthesis (n=24), linked, N-acetylglucosamine substituted (TECA5SI14), EC 2.7.8.-
   Isotetradecanoyllipoteichoic acid (n=24), linked, unsubstituted + 24 UDP-N-acetyl-alpha-D-glucosamine(2-) <-> 24 H+ + Isotetradecanoyllipoteichoic acid (n=24), linked, N-acetyl-D-glucosamine + 24 UDP  (cytoplasm)
   Genes: B0185_RS05935

14. isopentadecanoyl-lipoteichoic acid synthesis (n=24), linked, N-acetylglucosamine substituted (TECA5SI15), EC 2.7.8.-
   Isopentadecanoyllipoteichoic acid (n=24), linked, unsubstituted + 24 UDP-N-acetyl-alpha-D-glucosamine(2-) <-> 24 H+ + Isopentadecanoyllipoteichoic acid (n=24), linked, N-acetyl-D-glucosamine + 24 UDP  (cytoplasm)
   Genes: B0185_RS05935

15. isohexadecanoyl-lipoteichoic acid synthesis (n=24), linked, N-acetylglucosamine substituted (TECA5SI16), EC 2.7.8.-
   Isohexadecanoyllipoteichoic acid (n=24), linked, unsubstituted + 24 UDP-N-acetyl-alpha-D-glucosamine(2-) <-> 24 H+ + Isohexadecanoyllipoteichoic acid (n=24), linked, N-acetyl-D-glucosamine + 24 UDP  (cytoplasm)
   Genes: B0185_RS05935

16. isoheptadecanoyl-lipoteichoic acid synthesis (n=24), linked, N-acetylglucosamine substituted (TECA5SI17), EC 2.7.8.-
   Isoheptadecanoyllipoteichoic acid (n=24), linked, unsubstituted + 24 UDP-N-acetyl-alpha-D-glucosamine(2-) <-> 24 H+ + Isoheptadecanoyllipoteichoic acid (n=24), linked, N-acetyl-D-glucosamine + 24 UDP  (cytoplasm)
   Genes: B0185_RS05935

17. UDP-N-acetylenolpyruvoylglucosamine reductase (UAPGR), EC 1.1.1.158
   H+ + NADPH + UDP-N-acetyl-3-O-(1-carboxyvinyl)-D-glucosamine -> NADP+ + UDP-N-acetylmuramate  (cytoplasm)
   Genes: B0185_RS07095

18. UDP-N-acetylmuramoyl-L-alanine synthetase (UAMAS), EC 6.3.2.8
   L-alanine + ATP + UDP-N-acetylmuramate -> ADP + H+ + phosphate + UDP-N-acetylmuramoyl-L-alanine  (cytoplasm)
   Genes: B0185_RS06825

19. UDP-N-acetylmuramoyl-L-alanyl-D-glutamate synthetase (UAMAGS), EC 6.3.2.9
   ATP + D-Glutamate + UDP-N-acetylmuramoyl-L-alanine -> ADP + H+ + phosphate + UDP-N-acetylmuramoyl-L-alanyl-D-glutamate  (cytoplasm)
   Genes: B0185_RS06840

20. UDP-N-acetylmuramoyl-L-alanyl-D-glutamyl-meso-2,6-diaminopimelate synthetase (UAAGDS), EC 6.3.2.13
   meso-2,6-Diaminoheptanedioate + ATP + UDP-N-acetylmuramoyl-L-alanyl-D-glutamate -> ADP + H+ + phosphate + UDP-N-acetylmuramoyl-L-alanyl-D-gamma-glutamyl-meso-2,6-diaminopimelate  (cytoplasm)
   Genes: B0185_RS06860

21. UDP-N-acetylmuramoyl-L-alanyl-D-glutamyl-meso-2,6-diaminopimeloyl-D-alanyl-D-alanine synthetase (UGMDDS), EC 6.3.2.15
   D-Alanyl-D-alanine + ATP + UDP-N-acetylmuramoyl-L-alanyl-D-gamma-glutamyl-meso-2,6-diaminopimelate -> ADP + H+ + phosphate + UDP-N-acetylmuramoyl-L-alanyl-D-glutamyl-meso-2,6-diaminopimeloyl-D-alanyl-D-alanine  (cytoplasm)

22. phospho-N-acetylmuramoyl-pentapeptide-transferase (meso-2,6-diaminopimelate) (PAPPT3), EC 2.7.8.13
   Undecaprenyl phosphate + UDP-N-acetylmuramoyl-L-alanyl-D-glutamyl-meso-2,6-diaminopimeloyl-D-alanyl-D-alanine -> Undecaprenyl-diphospho-N-acetylmuramoyl-L-alanyl-D-glutamyl-meso-2,6-diaminopimeloyl-D-alanyl-D-alanine + UMP  (cytoplasm)
   Genes: B0185_RS06845

23. UDP-N-acetylglucosamine-N-acetylmuramyl-(pentapeptide)pyrophosphoryl-undecaprenol N-acetylglucosamine transferase (UAGPT3), EC 2.4.1.227
   UDP-N-acetyl-alpha-D-glucosamine(2-) + Undecaprenyl-diphospho-N-acetylmuramoyl-L-alanyl-D-glutamyl-meso-2,6-diaminopimeloyl-D-alanyl-D-alanine -> H+ + Undecaprenyl-diphospho-N-acetylmuramoyl-(N-acetylglucosamine)-L-ala-D-glu-meso-2,6-diaminopimeloyl-D-ala-D-ala + UDP  (cytoplasm)
   Genes: B0185_RS06830

24. glutamine synthetase (uaagmda) (GLNSP3), EC 6.3.1.2
   ATP + Ammonium + Undecaprenyl-diphospho-N-acetylmuramoyl-(N-acetylglucosamine)-L-ala-D-glu-meso-2,6-diaminopimeloyl-D-ala-D-ala -> ADP + H+ + phosphate + Undecaprenyl-diphospho-N-acetylmuramoyl-(N-acetylglucosamine)-L-alanyl-D-glutaminyl-meso-2,6-diaminopimeloyl-D-alanyl-D-alanine  (cytoplasm)
   Genes: B0185_RS03980

25. Peptidoglycan subunit synthesis (PEPGLY)
   Peptidoglycan polymer (n-1 subunits) + H+ + Undecaprenyl-diphospho-N-acetylmuramoyl-(N-acetylglucosamine)-L-ala-D-glu-meso-2,6-diaminopimeloyl-D-ala-D-ala -> Peptidoglycan polymer (n subunits) + CO2 + Undecaprenyl diphosphate  (cytoplasm)
   Genes: B0185_RS09540 or B0185_RS00025

26. undecaprenyl-diphosphatase (UDCPDP), EC 3.6.1.27
   H2O + Undecaprenyl diphosphate -> H+ + phosphate + Undecaprenyl phosphate  (cytoplasm)

27. UDP-N-acetylglucosamine:undecaprenylphosphate N-acetylglucosamine -1-phosphate transferase (ACGAMT), EC 2.7.8.33
   UDP-N-acetyl-alpha-D-glucosamine(2-) + Undecaprenyl phosphate -> UMP + Undecaprenyl diphospho N-acetyl-glucosamine  (cytoplasm)
   Genes: B0185_RS05935

28. phospho-N-acetylmuramoyl-pentapeptide-transferase (gamma-glutamate) (PAPPT2), EC 2.7.8.13
   UDP-N-acetylmuramoyl-L-alanyl-gamma-D-glutamyl-L-lysyl-D-alanyl-D-alanine + Undecaprenyl phosphate -> Undecaprenyl-diphospho-N-acetylmuramoyl-L-alanyl-gamma-D-glutamyl-L-lysyl-D-alanyl-D-alanine + UMP  (cytoplasm)
   Genes: B0185_RS06845

29. UDP-N-acetylglucosamine-N-acetylmuramyl-(pentapeptide)pyrophosphoryl-undecaprenol N-acetylglucosamine transferase (UAGPT2), EC 2.4.1.227
   Undecaprenyl-diphospho-N-acetylmuramoyl-L-alanyl-gamma-D-glutamyl-L-lysyl-D-alanyl-D-alanine + UDP-N-acetyl-alpha-D-glucosamine(2-) -> H+ + Undecaprenyl-diphospho-N-acetylmuramoyl-(N-acetylglucosamine)-L-alanyl-gamma-D-glutamyl-L-lysyl-D-alanyl-D-alanine + UDP  (cytoplasm)
   Genes: B0185_RS06830

30. glutamine synthetase (uaaGgla) (GLNSP2), EC 6.3.1.2
   ATP + Ammonium + Undecaprenyl-diphospho-N-acetylmuramoyl-(N-acetylglucosamine)-L-alanyl-gamma-D-glutamyl-L-lysyl-D-alanyl-D-alanine -> ADP + H+ + phosphate + Undecaprenyl-diphospho-N-acetylmuramoyl-(N-acetylglucosamine)-L-alanyl-D-isoglutaminyl-L-lysyl-D-alanyl-D-alanine  (cytoplasm)
   Genes: B0185_RS03980

31. Undecaprenyl diphosphate synthase (UDCPDPS), EC 2.5.1.31
   Farnesyl diphosphate + 8 Isopentenyl diphosphate -> 8 Diphosphate + Undecaprenyl diphosphate  (cytoplasm)
   Genes: B0185_RS08075

32. URFGTT, EC 2.1.1.-
   2-Octaprenyl-6-methoxy-1,4-benzoquinone + S-Adenosyl-L-methionine -> 2-Octaprenyl-3-methyl-6-methoxy-1,4-benzoquinone + S-Adenosyl-L-homocysteine + H+  (cytoplasm)
   Genes: B0185_RS06500

Genes: B0185_RS05935, B0185_RS01920, B0185_RS03980, B0185_RS08775, B0185_RS06590, B0185_RS05125, B0185_RS06845, B0185_RS09540, B0185_RS00025, B0185_RS06785, B0185_RS04125, B0185_RS06860, B0185_RS06830, B0185_RS06840, B0185_RS06825, B0185_RS07095, B0185_RS08075, B0185_RS06500